Folate transport and metabolism - Comamonas thiooxydans
KEGG pathway ctt04981
Organism: Comamonas thiooxydans (Prokaryotes > Bacteria > Betaproteobacteria > Comamonas)
The steps and any description are KEGG's general ones. This genome's genes are matched to them by orthology.
Class: Organismal Systems > Digestive system

[Genes]
  CtCNB1_4261: 5-formyltetrahydrofolate cyclo-ligase [K01934; EC 6.3.3.2]
  CtCNB1_3259: dihydrofolate reductase region [K00287; EC 1.5.1.3]
  CtCNB1_3240: glycine hydroxymethyltransferase [K00600; EC 2.1.2.1]
  CtCNB1_3258: thymidylate synthase [K00560; EC 2.1.1.45]
  CtCNB1_0126: methionine synthase [K00548; EC 2.1.1.13]
  CtCNB1_0181: homocysteine S-methyltransferase [K00548; EC 2.1.1.13]
